A KEGG organism pathway
Organism: Mycolicibacterium crocinum (Prokaryotes > Bacteria > Actinomycetota > Mycolicibacterium)
Genes are placed on KEGG's reference pathway by orthology. The organism may not use every step.

Reaction sequence 1
1. L-Aspartate => 4-Phospho-L-aspartate. ATP + L-Aspartate <=> ADP + 4-Phospho-L-aspartate (R00480, EC 2.7.2.4). Catalysed by aspartate kinase: MI149_27245.
2. 4-Phospho-L-aspartate => L-Aspartate 4-semialdehyde. L-Aspartate 4-semialdehyde + Orthophosphate + NADP+ <=> 4-Phospho-L-aspartate + NADPH + H+ (R02291, EC 1.2.1.11). Catalysed by aspartate-semialdehyde dehydrogenase: MI149_27240.
3. L-Aspartate 4-semialdehyde => (2S,4S)-4-Hydroxy-2,3,4,5-tetrahydrodipicolinate. L-Aspartate 4-semialdehyde + Pyruvate <=> (2S,4S)-4-Hydroxy-2,3,4,5-tetrahydrodipicolinate + H2O (R10147, EC 4.3.3.7). Catalysed by 4-hydroxy-tetrahydrodipicolinate synthase: MI149_25130, MI149_00545, dapA (MI149_12135).
4. (2S,4S)-4-Hydroxy-2,3,4,5-tetrahydrodipicolinate => 2,3,4,5-Tetrahydrodipicolinate. 2,3,4,5-Tetrahydrodipicolinate + NAD+ + H2O <=> (2S,4S)-4-Hydroxy-2,3,4,5-tetrahydrodipicolinate + NADH + H+ (R04198, EC 1.17.1.8). Catalysed by 4-hydroxy-tetrahydrodipicolinate reductase: MI149_21055, dapB (MI149_12015). Alternatively: 2,3,4,5-Tetrahydrodipicolinate + NADP+ + H2O <=> (2S,4S)-4-Hydroxy-2,3,4,5-tetrahydrodipicolinate + NADPH + H+ (R04199, EC 1.17.1.8). Catalysed by 4-hydroxy-tetrahydrodipicolinate reductase: MI149_21055, dapB.
5. 2,3,4,5-Tetrahydrodipicolinate => N-Succinyl-2-L-amino-6-oxoheptanedioate. Succinyl-CoA + 2,3,4,5-Tetrahydrodipicolinate + H2O <=> CoA + N-Succinyl-2-L-amino-6-oxoheptanedioate (R04365, EC 2.3.1.117). Catalysed by 2,3,4,5-tetrahydropyridine-2,6-dicarboxylate N-succinyltransferase: dapD (MI149_23190).
6. N-Succinyl-2-L-amino-6-oxoheptanedioate <=> N-Succinyl-LL-2,6-diaminoheptanedioate. N-Succinyl-LL-2,6-diaminoheptanedioate + 2-Oxoglutarate <=> N-Succinyl-2-L-amino-6-oxoheptanedioate + L-Glutamate (R04475, EC 2.6.1.17). Catalysed by acetylornithine/N-succinyldiaminopimelate aminotransferase: MI149_17955; N-succinyldiaminopimelate aminotransferase: MI149_24915.
7. N-Succinyl-LL-2,6-diaminoheptanedioate => LL-2,6-Diaminoheptanedioate. N-Succinyl-LL-2,6-diaminoheptanedioate + H2O <=> Succinate + LL-2,6-Diaminoheptanedioate (R02734, EC 3.5.1.18). Catalysed by succinyl-diaminopimelate desuccinylase: dapE (MI149_23185).
8. LL-2,6-Diaminoheptanedioate <=> meso-2,6-Diaminoheptanedioate (R02735, EC 5.1.1.7). Catalysed by diaminopimelate epimerase: dapF (MI149_12310).
9. meso-2,6-Diaminoheptanedioate => L-Lysine. meso-2,6-Diaminoheptanedioate <=> L-Lysine + CO2 (R00451, EC 4.1.1.20). Catalysed by diaminopimelate decarboxylase: lysA (MI149_13940), lysA (MI149_22420).

Further reactions
meso-2,6-Diaminoheptanedioate => UDP-N-acetylmuramoyl-L-alanyl-gamma-D-glutamyl-meso-2,6-diaminopimelate. ATP + UDP-N-acetylmuramoyl-L-alanyl-D-glutamate + meso-2,6-Diaminoheptanedioate <=> ADP + Orthophosphate + UDP-N-acetylmuramoyl-L-alanyl-gamma-D-glutamyl-meso-2,6-diaminopimelate (R02788, EC 6.3.2.13). Catalysed by UDP-N-acetylmuramoyl-L-alanyl-D-glutamate--2,6-diaminopimelate ligase: MI149_18820.
UDP-N-acetylmuramoyl-L-alanyl-gamma-D-glutamyl-meso-2,6-diaminopimelate => UDP-N-acetylmuramoyl-L-alanyl-D-glutamyl-6-carboxy-L-lysyl-D-alanyl-D-alanine. ATP + UDP-N-acetylmuramoyl-L-alanyl-gamma-D-glutamyl-meso-2,6-diaminopimelate + D-Alanyl-D-alanine <=> ADP + Orthophosphate + UDP-N-acetylmuramoyl-L-alanyl-D-glutamyl-6-carboxy-L-lysyl-D-alanyl-D-alanine (R04617, EC 6.3.2.10). Catalysed by UDP-N-acetylmuramoyl-tripeptide--D-alanyl-D-alanine ligase: MI149_18815.
L-Homoserine <=> L-Aspartate 4-semialdehyde. L-Homoserine + NAD+ <=> L-Aspartate 4-semialdehyde + NADH + H+ (R01773, EC 1.1.1.3). Catalysed by homoserine dehydrogenase: MI149_22415.
L-Homoserine <=> L-Aspartate 4-semialdehyde. L-Homoserine + NADP+ <=> L-Aspartate 4-semialdehyde + NADPH + H+ (R01775, EC 1.1.1.3). Catalysed by homoserine dehydrogenase: MI149_22415.

Compounds on the reference map, across all species
Acetyl-CoA; 2-Oxoglutarate; L-Lysine; L-Aspartate; L-Homoserine; 2-Oxoadipate; L-Aspartate 4-semialdehyde; N6-(L-1,3-Dicarboxypropyl)-L-lysine; LL-2,6-Diaminoheptanedioate; meso-2,6-Diaminoheptanedioate; L-2-Aminoadipate; (R)-2-Hydroxybutane-1,2,4-tricarboxylate; 4-Phospho-L-aspartate; L-2-Amino-6-oxoheptanedioate; 2,3,4,5-Tetrahydrodipicolinate; (Z)-But-1-ene-1,2,4-tricarboxylate; L-2-Aminoadipate 6-semialdehyde; N6-Acetyl-LL-2,6-diaminoheptanedioate; N-Succinyl-LL-2,6-diaminoheptanedioate; N-Succinyl-2-L-amino-6-oxoheptanedioate; UDP-N-acetylmuramoyl-L-alanyl-gamma-D-glutamyl-meso-2,6-diaminopimelate; UDP-N-acetylmuramoyl-L-alanyl-D-glutamyl-6-carboxy-L-lysyl-D-alanyl-D-alanine; alpha-Aminoadipoyl-S-acyl enzyme; N-Acetyl-L-2-amino-6-oxopimelate; L-2-Aminoadipate adenylate; Homoisocitrate; L-Pyrrolysine; LysW-gamma-L-alpha-aminoadipate; LysW-gamma-L-alpha-aminoadipyl 6-phosphate; LysW-gamma-L-alpha-aminoadipate 6-semialdehyde; LysW-gamma-L-lysine; (2S,4S)-4-Hydroxy-2,3,4,5-tetrahydrodipicolinate; (2R,3R)-3-Methylornithine; (2R,3R)-3-Methylornithinyl-N6-lysine; (2R,3R)-3-Methylglutamyl-5-semialdehyde-N6-lysine

The pathway described above: Lysine biosynthesis - Mycolicibacterium crocinum
KEGG pathway mcro00300
Class: Metabolism > Amino acid metabolism

Modules complete in this genome
Lysine biosynthesis, succinyl-DAP pathway, aspartate => lysine (M00016)

Related pathways
Glycolysis / Gluconeogenesis; Citrate cycle (TCA cycle); Alanine, aspartate and glutamate metabolism; Glycine, serine and threonine metabolism; Lysine degradation; Peptidoglycan biosynthesis; Pyruvate metabolism
